Organism: Zea mays NC350
Source: MaizeGDB_E2P2_NC350 E2P2 pathway table (computationally predicted pathway/genome database)

Steps:
1. uridine + H2O => D-ribofuranose + uracil (EC 3.2.2.3)
   enzyme: uridine nucleosidase, encoded by Zm00036ab040410, Zm00036ab181710, Zm00036ab246720
   follows step 3
2. 5-phospho-α-D-ribose 1-diphosphate + uracil => diphosphate + UMP (EC 2.4.2.9)
   enzyme: uracil phosphoribosyltransferase, encoded by Zm00036ab037420, Zm00036ab105480, Zm00036ab108550, Zm00036ab215680, Zm00036ab234930, Zm00036ab298690, Zm00036ab361060, Zm00036ab424640
3. UMP + H2O => uridine + phosphate (EC 3.1.3.5)
   enzyme: 5'-nucleotidase, encoded by Zm00036ab060930, Zm00036ab159180, Zm00036ab223870, Zm00036ab312150, Zm00036ab323080, Zm00036ab344110, Zm00036ab372460
   follows step 4
4. uridine + GTP => H+ + UMP + GDP (EC 2.7.1.48)
   enzyme: uridine/cytidine kinase, encoded by Zm00036ab037420, Zm00036ab105480, Zm00036ab108550, Zm00036ab139460, Zm00036ab215680, Zm00036ab234930, Zm00036ab258270, Zm00036ab361060, Zm00036ab433210

Genes (21): Zm00036ab040410, Zm00036ab181710, Zm00036ab246720, Zm00036ab037420, Zm00036ab105480, Zm00036ab108550, Zm00036ab215680, Zm00036ab234930, Zm00036ab298690, Zm00036ab361060, Zm00036ab424640, Zm00036ab060930, Zm00036ab159180, Zm00036ab223870, Zm00036ab312150, Zm00036ab323080, Zm00036ab344110, Zm00036ab372460, Zm00036ab139460, Zm00036ab258270, Zm00036ab433210

This is the pathway pyrimidine salvage pathway

Identifier: PWYQT-4445
Pathway class: Pyrimidine Nucleotide Biosynthesis
Linked pathways: 5-phospho-α-D-ribose 1-diphosphate -> PRPP biosynthesis; UMP -> UMP biosynthesis I

Summary (from the reference record of this pathway):
General background: Pyrimidine nucleotide are essential compounds required in a plethora of metabolic events that ensure normal growth, development and reproduction of plants [PMID 16669783]. As true for the nucleotides fabricated in the superpathway of purine nucleotides de novo biosynthesis I pyrimidines are produced in a energy consuming biosynthetic pathway (see UMP biosynthesis), hence plants have developed ways to recycle nucleosides and components in metabolic low-cost pathways such as in the pyrimidine salvage pathway (this pathway). It appears that a tight correlation exists in plants which connects pyrimidine de novo biosynthesis and salvage pathway in a coordinately regulated manner [PMID 15820655]. When cells are at rest the demand for nucleotides can be generally satisfied by reusing preformed nucleosides and bases through the corresponding salvage pathways. It has also been reported that in time of high requisition such as germination, pollen tube growth, flowering, and seed set the salvage pathway appears to be the preferred source for nucleotide production during the first few hours which only later on switches over to the de novo biosynthesis of pyrimidine nucleotides [PMID 14977572]. About the pathway: Uridine 5'-monophosphate (UMP) is the end product of the de novo biosynthesis. UMP can be recycled via two compounds involved in pyrimidine metabolism, i.e. the base uracil and the nucleoside uridine. Uracil is the only base that can be directly reused whereas pyrimidine nucleosides such as uridine and cytidine are restored to their corresponding nucleotides UMP and CMP, respectively [PMID 5075284]. The only enzyme that has been functionally characterized in the Arabidopsis pathway is the bi-functional uridine kinase/ uracil phosphoribosyltransferase (AtUK/UPRT1). The uridine kinase activity was found in the N-terminal region of the gene whereas the uracil phosphoribosyltransferase activity was located in the C-terminal region. The molecular function of UK, i.e. catalyzing the formation of uridine 5'-monophosphate (UMP) from uridine and adenine 5'-triphosphate (ATP) and UPRT, i.e. catalyzing the formation of UMP from uracil and phosphoribosyl-α-1-pyrophosphate (PRPP), respectively was confirmed in mutants and double mutants of E. coli [PMID 17143579]. It has been shown that certain enzymes involved in salvage pathways e.g. uracil phosphoribosyltransferase (UPRT) exist in small gene families in plants with the isoforms being differentially expressed either in the cytosol or plastids [PMID 15806101] [PMID 14593172]. The two other enzymes of the Arabidopsis pyrimidine salvage pathway, i.e. the pyrimidin specific 5'-nucleotidase (EC 3.1.3.5) and the uridine nucleosidase (EC 3.2.2.3) have not yet been cloned and remain to be characterized.
